A KEGG organism pathway
Organism: Pseudocolwellia antarctica HL-MZ7 (Prokaryotes > Bacteria > other Gammaproteobacteria > Alteromonadales)
The steps and any description are KEGG's general ones. This genome's genes are matched to them by orthology.
Only part of this genome's gene assignments is listed here.

## Interactions and regulation (reference wiring, genes placed by orthology)
glnD activates glnB.

## Genes
glnD (ACPUVN_03645): [protein-PII] uridylyltransferase [K00990; EC 2.7.7.59]
glnB (ACPUVN_12350): nitrogen regulatory protein P-II 1 [K04751]

The pathway described above: Two-component system - Pseudocolwellia antarctica HL-MZ7
KEGG pathway panv02020
Class: Environmental Information Processing > Signal transduction

Two-component signal transduction systems enable bacteria to sense, respond, and adapt to changes in their environment or in their intracellular state. Each two-component system consists of a sensor protein-histidine kinase (HK) and a response regulator (RR). In the prototypical two-component pathway, the sensor HK phosphorylates its own conserved His residue in response to a signal(s) in the environment. Subsequently, the phosphoryl group of HK is transferred onto a specific Asp residue on the RR. The activated RR can then effect changes in cellular physiology, often by regulating gene expression. Two-component pathways thus often enable cells to sense and respond to stimuli by inducing changes in transcription.
